Peptide metabolism in Bacteroides thetaiotaomicron ERR2221274
Subsystem of AGORA2 Bacteroides thetaiotaomicron ERR2221274, a genome-scale metabolic model of Bacteroides thetaiotaomicron ERR2221274, version 2.01. It holds 18 reactions and 4 genes.

1. Hydrolysis of L-alanyl-L-aspartate, EC 3.4.11.23
   L-alanyl-L-aspartate + H2O <-> L-alanine + L-aspartate  (cytosol)
   Genes: (ERR2221274.contigs.RAST.CDS.2867 or ERR2221274.contigs.RAST.CDS.5304) or (ERR2221274.contigs.RAST.CDS.4744 or ERR2221274.contigs.RAST.CDS.262)

2. Hydrolysis of L-alanyl-L-glutamine, EC 3.4.11.23
   L-alanyl-L-glutamine + H2O <-> L-alanine + L-glutamine  (cytosol)
   Genes: (ERR2221274.contigs.RAST.CDS.5304 or ERR2221274.contigs.RAST.CDS.2867) or (ERR2221274.contigs.RAST.CDS.4744 or ERR2221274.contigs.RAST.CDS.262)

3. Hydrolysis of L-alanyl-L-glutamate, EC 3.4.11.23
   L-alanyl-L-glutamate + H2O <-> L-alanine + L-glutamate  (cytosol)
   Genes: (ERR2221274.contigs.RAST.CDS.2867 or ERR2221274.contigs.RAST.CDS.5304) or (ERR2221274.contigs.RAST.CDS.262 or ERR2221274.contigs.RAST.CDS.4744)

4. Hydrolysis of L-alanylglycine, EC 3.4.11.23
   L-alanylglycine + H2O <-> L-alanine + Glycine  (cytosol)
   Genes: (ERR2221274.contigs.RAST.CDS.5304 or ERR2221274.contigs.RAST.CDS.2867) or (ERR2221274.contigs.RAST.CDS.4744 or ERR2221274.contigs.RAST.CDS.262)

5. Hydrolysis of L-alanyl-L-histidine, EC 3.4.11.23
   L-alanyl-L-histidine + H2O <-> L-alanine + L-histidine  (cytosol)
   Genes: (ERR2221274.contigs.RAST.CDS.5304 or ERR2221274.contigs.RAST.CDS.2867) or (ERR2221274.contigs.RAST.CDS.4744 or ERR2221274.contigs.RAST.CDS.262)

6. Hydrolysis of L-alanyl-L-leucine, EC 3.4.11.23
   L-alanyl-L-leucine + H2O <-> L-alanine + L-leucine  (cytosol)
   Genes: (ERR2221274.contigs.RAST.CDS.2867 or ERR2221274.contigs.RAST.CDS.5304) or (ERR2221274.contigs.RAST.CDS.4744 or ERR2221274.contigs.RAST.CDS.262)

7. Hydrolysis of L-alanyl-L-threonine, EC 3.4.11.23
   L-alanyl-L-threonine + H2O <-> L-alanine + L-threonine  (cytosol)
   Genes: (ERR2221274.contigs.RAST.CDS.5304 or ERR2221274.contigs.RAST.CDS.2867) or (ERR2221274.contigs.RAST.CDS.4744 or ERR2221274.contigs.RAST.CDS.262)

8. Hydrolysis of L-methionyl-L-alanine, EC 3.4.11.23
   H2O + L-methionyl-L-alanine <-> L-alanine + L-methionine  (cytosol)
   Genes: (ERR2221274.contigs.RAST.CDS.2867 or ERR2221274.contigs.RAST.CDS.5304) or (ERR2221274.contigs.RAST.CDS.262 or ERR2221274.contigs.RAST.CDS.4744)

9. Hydrolysis of Glycyl-L-methionine, EC 3.4.11.23
   Glycyl-L-methionine + H2O <-> Glycine + L-methionine  (cytosol)
   Genes: (ERR2221274.contigs.RAST.CDS.2867 or ERR2221274.contigs.RAST.CDS.5304) or (ERR2221274.contigs.RAST.CDS.262 or ERR2221274.contigs.RAST.CDS.4744)

10. Hydrolysis of Glycyl-L-asparagine, EC 3.4.11.23
   Glycyl-L-asparagine + H2O <-> L-asparagine + Glycine  (cytosol)
   Genes: (ERR2221274.contigs.RAST.CDS.2867 or ERR2221274.contigs.RAST.CDS.5304) or (ERR2221274.contigs.RAST.CDS.4744 or ERR2221274.contigs.RAST.CDS.262)

11. Hydrolysis of Glycyl-L-aspartate, EC 3.4.11.23
   Glycyl-L-aspartate + H2O <-> L-aspartate + Glycine  (cytosol)
   Genes: (ERR2221274.contigs.RAST.CDS.2867 or ERR2221274.contigs.RAST.CDS.5304) or (ERR2221274.contigs.RAST.CDS.262 or ERR2221274.contigs.RAST.CDS.4744)

12. Hydrolysis of Glycyl-L-glutamine, EC 3.4.11.23
   Glycyl-L-glutamine + H2O <-> L-glutamine + Glycine  (cytosol)
   Genes: (ERR2221274.contigs.RAST.CDS.5304 or ERR2221274.contigs.RAST.CDS.2867) or (ERR2221274.contigs.RAST.CDS.262 or ERR2221274.contigs.RAST.CDS.4744)

13. Hydrolysis of Glycyl-L-glutamate, EC 3.4.11.23
   Glycyl-L-glutamate + H2O <-> L-glutamate + Glycine  (cytosol)
   Genes: (ERR2221274.contigs.RAST.CDS.5304 or ERR2221274.contigs.RAST.CDS.2867) or (ERR2221274.contigs.RAST.CDS.4744 or ERR2221274.contigs.RAST.CDS.262)

14. Hydrolysis of Glycylleucine, EC 3.4.11.2
   Glycylleucine + H2O <-> Glycine + L-leucine  (cytosol)
   Genes: (ERR2221274.contigs.RAST.CDS.2867 or ERR2221274.contigs.RAST.CDS.5304) or (ERR2221274.contigs.RAST.CDS.4744 or ERR2221274.contigs.RAST.CDS.262)

15. Hydrolysis of Glycylphenylalanine, EC 3.4.11.2
   Glycylphenylalanine + H2O <-> Glycine + L-phenylalanine  (cytosol)
   Genes: (ERR2221274.contigs.RAST.CDS.5304 or ERR2221274.contigs.RAST.CDS.2867) or (ERR2221274.contigs.RAST.CDS.262 or ERR2221274.contigs.RAST.CDS.4744)

16. Hydrolysis of Prolylglycine, EC 3.4.13.18
   Glycylproline + H2O <-> Glycine + L-proline  (cytosol)
   Genes: (ERR2221274.contigs.RAST.CDS.2867 or ERR2221274.contigs.RAST.CDS.5304) or (ERR2221274.contigs.RAST.CDS.4744 or ERR2221274.contigs.RAST.CDS.262)

17. Hydrolysis of Glycyl-L-tyrosine, EC 3.4.11.23
   Glycyl-L-tyrosine + H2O <-> Glycine + L-tyrosine  (cytosol)
   Genes: (ERR2221274.contigs.RAST.CDS.5304 or ERR2221274.contigs.RAST.CDS.2867) or (ERR2221274.contigs.RAST.CDS.4744 or ERR2221274.contigs.RAST.CDS.262)

18. Gly-Cys aminopeptidase
   Gly-Cys + H2O -> L-cysteine + Glycine  (cytosol)
   Genes: (ERR2221274.contigs.RAST.CDS.5304 or ERR2221274.contigs.RAST.CDS.2867) or (ERR2221274.contigs.RAST.CDS.262 or ERR2221274.contigs.RAST.CDS.4744)

Genes: ERR2221274.contigs.RAST.CDS.2867, ERR2221274.contigs.RAST.CDS.5304, ERR2221274.contigs.RAST.CDS.4744, ERR2221274.contigs.RAST.CDS.262